Pathway: Riboflavin metabolism - Thermobifida fusca
KEGG pathway tfu00740
Organism: Thermobifida fusca (Prokaryotes > Bacteria > Actinomycetota > Thermobifida)
Projected from a reference pathway through KEGG orthologs, so not all of it need apply to this organism.
Class: Metabolism > Metabolism of cofactors and vitamins

Riboflavin biosynthesis, plants and bacteria, GTP => riboflavin/FMN/FAD (module M00125, partly present)
(1) GTP => 2,5-Diamino-6-(5-phospho-D-ribosylamino)pyrimidin-4(3H)-one. GTP + 4 H2O <=> Formate + 2,5-Diamino-6-(5-phospho-D-ribosylamino)pyrimidin-4(3H)-one + 2 Orthophosphate (R00425, EC 3.5.4.25). Catalysed by 3,4-dihydroxy 2-butanone 4-phosphate synthase / GTP cyclohydrolase II: Tfu_1080.
(2) 2,5-Diamino-6-(5-phospho-D-ribosylamino)pyrimidin-4(3H)-one => 5-Amino-6-(5'-phosphoribosylamino)uracil. Reaction R03459. No gene is listed for this step.
(3) 5-Amino-6-(5'-phosphoribosylamino)uracil => 5-Amino-6-(5'-phospho-D-ribitylamino)uracil. Reaction R03458. No gene is listed for this step.
(4) 5-Amino-6-(5'-phospho-D-ribitylamino)uracil => 5-Amino-6-(1-D-ribitylamino)uracil. Reaction R07280. No gene is listed for this step.
(5) New starting compound: D-Ribulose 5-phosphate => L-3,4-Dihydroxybutan-2-one 4-phosphate. D-Ribulose 5-phosphate <=> L-3,4-Dihydroxybutan-2-one 4-phosphate + Formate (R07281, EC 4.1.99.12). Catalysed by 3,4-dihydroxy 2-butanone 4-phosphate synthase / GTP cyclohydrolase II: Tfu_1080.
(6) 5-Amino-6-(1-D-ribitylamino)uracil + L-3,4-Dihydroxybutan-2-one 4-phosphate => 6,7-Dimethyl-8-(D-ribityl)lumazine. 5-Amino-6-(1-D-ribitylamino)uracil + L-3,4-Dihydroxybutan-2-one 4-phosphate <=> 6,7-Dimethyl-8-(D-ribityl)lumazine + 2 H2O + Orthophosphate (R04457, EC 2.5.1.78). Catalysed by 6,7-dimethyl-8-ribityllumazine synthase: Tfu_1081.
(7) 6,7-Dimethyl-8-(D-ribityl)lumazine => Riboflavin. 2 6,7-Dimethyl-8-(D-ribityl)lumazine <=> Riboflavin + 5-Amino-6-(1-D-ribitylamino)uracil (R00066, EC 2.5.1.9). Catalysed by riboflavin synthase: Tfu_1078.
(8) Riboflavin => FMN. ATP + Riboflavin <=> ADP + FMN (R00549, EC 2.7.1.26). Catalysed by riboflavin kinase / FMN adenylyltransferase: Tfu_0782.
(9) FMN => FAD. ATP + FMN <=> Diphosphate + FAD (R00161, EC 2.7.7.2). Catalysed by riboflavin kinase / FMN adenylyltransferase: Tfu_0782.

Further reactions
FMN => Reduced FMN. Reduced FMN + NADP+ <=> FMN + NADPH + H+ (R05706, EC 1.5.1.38). Catalysed by FMN reductase: Tfu_1328, Tfu_1499, Tfu_1931, Tfu_2472.
